One subsystem of EMBL GEMs Flavobacterium fontis DSM 25660, a genome-scale metabolic model of Flavobacterium fontis DSM 25660: 3 reactions and 1 gene.
The model file names no subsystems; reactions are grouped by the subsystem or pathway that their identifiers have in BiGG, VMH, KEGG or MetaCyc, so a group may be only a fragment of its pathway.

- L-Arabinose + H+ + Nicotinamide adenine dinucleotide phosphate - reduced <-> Nicotinamide adenine dinucleotide phosphate + L Arabinitol in the cytosol. Arabinose reductase (EC 1.1.1.2, 1.1.1.21), no gene assigned.
- H2O + Formamide -> Formate + Ammonium in the cytosol. FORAMD (EC 3.5.1.49), no gene assigned.
- Beta D glucose 6 phosphate <-> Beta D Glucose 1 phosphate in the cytosol. B phosphoglucomutase (EC 5.4.2.6), encoded by WP_073361615.1.

Subsystem: Carbohydrates and related molecules